Vitamin B12 metabolism in Fusobacterium gonidiaformans 3 1 5R
Subsystem of AGORA2 Fusobacterium gonidiaformans 3 1 5R, a genome-scale metabolic model of Fusobacterium gonidiaformans 3 1 5R, version 2.01. It holds 29 reactions and 27 genes.

1. Cobinamide adenyltransferase, EC 2.5.1.17
   ATP + Cobinamide + H+ <-> Adenosyl cobinamide + triphosphate(5-)  (cytosol)
   Genes: 469605.3.peg.1577 or 469605.3.peg.173

2. Adenosyl cobinamide kinase, EC 2.7.1.156
   Adenosyl cobinamide + ATP -> Adenosyl cobinamide phosphate + ADP + H+  (cytosol)
   Genes: 469605.3.peg.610

3. Adenosyl cobinamide phosphate guanyltransferase, EC 2.7.1.156
   Adenosyl cobinamide phosphate + GTP + H+ -> Adenosine-GDP-cobinamide + Diphosphate  (cytosol)
   Genes: 469605.7.917_35.peg

4. Adenosylcobalamin 5-phosphate synthase, EC 3.1.3.73
   Adenosine-GDP-cobinamide + N1-(alpha-D-ribosyl)-5,6-dimethylbenzimidazole -> Adenosylcobalamin + GMP + H+  (cytosol)
   Genes: 469605.7.916_37.peg

5. cob(I)alamin adenosyltransferase, EC 2.5.1.17
   ATP + Cob(I)alamin + H+ <-> Adenosylcobalamin + triphosphate(5-)  (cytosol)
   Genes: 469605.3.peg.1577 or 469605.3.peg.173

6. Adenosyl cobinamide kinase (GTP), EC 2.7.1.156
   Adenosyl cobinamide + GTP -> Adenosyl cobinamide phosphate + GDP + H+  (cytosol)
   Genes: 469605.3.peg.610

7. precorrin-3B C17-methyltransferase, EC 2.1.1.131
   S-Adenosyl-L-methionine + cobalt-precorrin 3 -> S-Adenosyl-L-homocysteine + cobalt-precorrin 4  (cytosol)
   Genes: 469605.7.1367_9.peg or 469605.7.1368_9.peg

8. precorrin-5 C1-methyltransferase, EC 2.1.1.-
   S-Adenosyl-L-methionine + cobalt-precorrin 5 + H2O -> Acetaldehyde + S-Adenosyl-L-homocysteine + cobalt-precorrin 6 + H+  (cytosol)
   Genes: 469605.3.peg.1446

9. precorrin-6A reductase, EC 1.3.1.54
   cobalt-precorrin 6 + H+ + NADPH -> cobalt-dihydro-precorrin 6 + NADP+  (cytosol)
   Genes: 469605.7.1366_15.peg

10. precorrin-6Y C5,15-methyltransferase (decarboxylating), EC 2.1.1.132
   2 S-Adenosyl-L-methionine + cobalt-dihydro-precorrin 6 -> 2 S-Adenosyl-L-homocysteine + CO2 + cobalt-precorrin 8 + H+  (cytosol)
   Genes: 469605.7.1372_21.peg

11. precorrin-8X methylmutase, EC 5.4.1.2
   cobalt-precorrin 8 <-> Cobyrinate  (cytosol)
   Genes: 469605.7.1374_24.peg

12. Cob(II)yrinate a,c-diamide synthase (glutamine-hydrolysing), EC 6.3.1.-
   2 ATP + Cobyrinate + 2 L-glutamine + H2O -> 2 ADP + Cob(II)yrinate a,c diamide + 2 L-glutamate + H+ + Diphosphate  (cytosol)
   Genes: 469605.7.1375_27.peg

13. cob(II)yrinic acid a,c-diamide reductase, EC 1.16.8.1
   2 Cob(II)yrinate a,c diamide + NADH -> 2 Cob(I)yrinate a,c diamide + H+ + NAD+  (cytosol)
   Genes: 469605.3.peg.1448

14. cob(I)yrinic acid a,c-diamide adenosyltransferase, EC 2.5.1.17
   ATP + Cob(I)yrinate a,c diamide + H+ -> Adenosyl cobyrinate diamide + triphosphate(5-)  (cytosol)
   Genes: 469605.7.1584_29.peg or 469605.7.581_31.peg

15. adenosylcobyric acid synthase (glutamine-hydrolysing), EC 6.3.5.10
   Adenosyl cobyrinate diamide + 4 ATP + 4 L-glutamine + 4 H2O -> adenosyl-cobyric acid + 4 ADP + 4 L-glutamate + 4 H+ + 4 phosphate  (cytosol)
   Genes: 469605.7.1378.peg or 469605.7.37.peg

16. adenosylcobinamide-phosphate synthase, EC 6.3.1.10
   adenosyl-cobyric acid + D-1-Aminopropan-2-ol O-phosphate + ATP -> Adenosyl cobinamide phosphate + ADP + H+ + phosphate  (cytosol)
   Genes: 469605.7.1377_33.peg

17. Precorrin-5 C1-methyltransferase, step 2
   S-Adenosyl-L-methionine + Cobalt-precorrin-5b -> S-Adenosyl-L-homocysteine + cobalt-precorrin 6  (cytosol)
   Genes: 469605.7.1373_13.peg

18. precorrin-3B C17-methyltransferase, EC 2.1.1.131
   S-Adenosyl-L-methionine + Precorrin 3B -> S-Adenosyl-L-homocysteine + 3 H+ + Precorrin 4  (cytosol)
   Genes: 469605.7.1367_9.peg or 469605.7.1368_9.peg

19. precorrin-4 C11-methyltransferase, EC 2.1.1.133
   S-Adenosyl-L-methionine + Precorrin 4 -> S-Adenosyl-L-homocysteine + H+ + Precorrin 5  (cytosol)
   Genes: 469605.7.1369.peg

20. precorrin-6A reductase, EC 1.3.1.54
   H+ + NADPH + Precorrin 6A -> NADP+ + Precorrin 6B  (cytosol)
   Genes: 469605.7.1366_15.peg

21. precorrin-6Y C5,15-methyltransferase (decarboxylating), EC 2.1.1.132
   2 S-Adenosyl-L-methionine + Precorrin 6B -> 2 S-Adenosyl-L-homocysteine + CO2 + 2 H+ + Precorrin 8  (cytosol)
   Genes: 469605.7.1371_17.peg

22. precorrin-8X methylmutase, EC 5.4.1.2
   H+ + Precorrin 8 -> Hydrogenobyrinate  (cytosol)
   Genes: 469605.7.1374_24.peg

23. Hydrogenobyrinate  <=> Hydrogenobyrinate a,c diamide, EC 6.3.5.9, 6.3.5.11
   2 ATP + 2 L-glutamine + H2O + Hydrogenobyrinate -> 2 ADP + 2 L-glutamate + H+ + Hydrogenobyrinate a,c diamide + Diphosphate  (cytosol)
   Genes: 469605.7.1375_27.peg

24. alpha-ribazole 5-phosphate phosphatase, EC 3.1.3.-
   N1-(5-Phospho-alpha-D-ribosyl)-5,6-dimethylbenzimidazole + H2O -> phosphate + N1-(alpha-D-ribosyl)-5,6-dimethylbenzimidazole  (cytosol)
   Genes: 469605.3.peg.608

25. threonine-phosphate decarboxylase, EC 4.1.1.81
   H+ + L-Threonine O-3-phosphate -> D-1-Aminopropan-2-ol O-phosphate + CO2  (cytosol)
   Genes: 469605.7.1376.peg

26. uroporphyrinogen methyltransferase, EC 2.1.1.107
   2 S-Adenosyl-L-methionine + Uroporphyrinogen III -> 2 S-Adenosyl-L-homocysteine + dihydrosirohydrochlorin + H+  (cytosol)
   Genes: 469605.3.peg.630

27. precorrin-2 C20-methyltransferase, EC 2.1.1.130
   S-Adenosyl-L-methionine + dihydrosirohydrochlorin -> S-Adenosyl-L-homocysteine + H+ + Precorrin 3 A  (cytosol)
   Genes: 469605.7.1370.peg

28. sirohydrochlorin dehydrogenase (NAD), EC 1.3.1.76, 2.1.1.107
   dihydrosirohydrochlorin + NAD+ -> H+ + NADH + sirohydrochlorin  (cytosol)
   Genes: 469605.7.937_2.peg

29. sirohydrochlorin cobaltochelatase, irreversible, EC 4.99.1.3
   Co2+ + sirohydrochlorin -> cobalt-precorrin 2 + H+  (cytosol)
   Genes: 469605.7.780_3.peg